EMBL GEMs Thiomicrospira aerophila AL3: Citric Acid Cycle
Organism: Thiomicrospira aerophila AL3
7 reactions and 6 genes.
The model file names no subsystems; reactions are grouped by the subsystem or pathway that their identifiers have in BiGG, VMH, KEGG or MetaCyc, so a group may be only a fragment of its pathway.

1. Citrate synthase, EC 2.3.3.3
   Acetyl-CoA + H2O + Oxaloacetate -> Citrate + CoA + H+  (cytosol)
   Genes: WP_006459547.1

2. Aconitase, EC 4.2.1.3
   Citrate <-> Isocitrate  (cytosol)
   Genes: WP_006460429.1

3. Aconitase (half-reaction B, Isocitrate hydro-lyase), EC 4.2.1.3
   Cis-Aconitate + H2O <-> Isocitrate  (cytosol)
   Genes: WP_006460429.1

4. Isocitrate dehydrogenase (NADP), EC 1.1.1.42
   Isocitrate + NADP+ <-> 2-Oxoglutarate + CO2 + NADPH  (cytosol)
   Genes: WP_006459686.1

5. Aconitase (half-reaction A, Citrate hydro-lyase), EC 4.2.1.3
   Citrate <-> Cis-Aconitate + H2O  (cytosol)
   Genes: WP_006460429.1

6. Fumarase, EC 4.2.1.2
   Fumarate + H2O <-> L-Malate  (cytosol)
   Genes: WP_006459219.1

7. Succinyl-CoA synthetase (ADP-forming), EC 6.2.1.5
   ATP + CoA + Succinate <-> ADP + Phosphate + Succinyl-CoA  (cytosol)
   Genes: WP_006459308.1 and WP_006459309.1

Genes: WP_006460429.1, WP_006459547.1, WP_006459219.1, WP_006459686.1, WP_006459308.1, WP_006459309.1